Organism: Nothocercus julius. Proteins placed by automatic annotation (unreviewed entries).

Member: phosphatidylinositol-4,5-bisphosphate 3-kinase (EC 2.7.1.153); phosphatidylinositol 3-kinase (EC 2.7.1.137). Genes: Pik3cd (NOTJUL_R11337, A0A7K7WKX9)
  a 1,2-diacyl-sn-glycero-3-phospho-(1D-myo-inositol-4,5-bisphosphate) + ATP = a 1,2-diacyl-sn-glycero-3-phospho-(1D-myo-inositol-3,4,5-trisphosphate) + ADP + H(+) [RHEA:21292]
  a 1,2-diacyl-sn-glycero-3-phospho-(1D-myo-inositol) + ATP = a 1,2-diacyl-sn-glycero-3-phospho-(1D-myo-inositol-3-phosphate) + ADP + H(+) [RHEA:12709]
  1-octadecanoyl-2-(5Z,8Z,11Z,14Z)-eicosatetraenoyl-sn-glycero-3-phospho-1D-myo-inositol 4,5-bisphosphate + ATP = 1-octadecanoyl-2-(5Z,8Z,11Z,14Z-eicosatetraenoyl)-sn-glycero-3-phospho-(1D-myo-inositol 3,4,5-triphosphate) + ADP + H(+) [RHEA:43396]
Member: phosphatidylinositol-4,5-bisphosphate 3-kinase (EC 2.7.1.153); non-specific serine/threonine protein kinase (EC 2.7.11.1); phosphatidylinositol 3-kinase (EC 2.7.1.137); phosphatidylinositol-4-phosphate 3-kinase (EC 2.7.1.154). Genes: Pik3cg (NOTJUL_R07712, A0A7K7WEK1)
  a 1,2-diacyl-sn-glycero-3-phospho-(1D-myo-inositol-4,5-bisphosphate) + ATP = a 1,2-diacyl-sn-glycero-3-phospho-(1D-myo-inositol-3,4,5-trisphosphate) + ADP + H(+) [RHEA:21292]
  L-seryl-[protein] + ATP = O-phospho-L-seryl-[protein] + ADP + H(+) [RHEA:17989]
  a 1,2-diacyl-sn-glycero-3-phospho-(1D-myo-inositol) + ATP = a 1,2-diacyl-sn-glycero-3-phospho-(1D-myo-inositol-3-phosphate) + ADP + H(+) [RHEA:12709]
  a 1,2-diacyl-sn-glycero-3-phospho-(1D-myo-inositol 4-phosphate) + ATP = a 1,2-diacyl-sn-glycero-3-phospho-(1D-myo-inositol-3,4-bisphosphate) + ADP + H(+) [RHEA:18373]

Pathway: phosphatidylinositol phosphate biosynthesis (phospholipid metabolism) in Nothocercus julius.
